Gluconeogenesis in Spartinivicinus marinus

Class: Carbohydrate biosynthesis. Proteins placed by automatic annotation (unreviewed entries).

Member: pyruvate, water dikinase (EC 2.7.9.2). Genes: ppsA (H0A36_01680, A0A853I1T5)
  pyruvate + ATP + H2O = phosphoenolpyruvate + AMP + phosphate + 2 H(+) [RHEA:11364]
Member: glucose-6-phosphate isomerase (EC 5.3.1.9). Genes: pgi (H0A36_14870, A0A853I9G3)
  alpha-D-glucose 6-phosphate = beta-D-fructose 6-phosphate [RHEA:11816]
Member: triose-phosphate isomerase (EC 5.3.1.1). Genes: tpiA (H0A36_19755, A0A853IKN7)
  D-glyceraldehyde 3-phosphate = dihydroxyacetone phosphate [RHEA:18585]
Member: phosphoenolpyruvate carboxykinase (ATP) (EC 4.1.1.49). Genes: pckA (H0A36_21445, A0A853IEW5)
  oxaloacetate + ATP = phosphoenolpyruvate + ADP + CO2 [RHEA:18617]
